Guanine degradation in Brucella melitensis bv. 1 str. 16M

Class: Purine metabolism. Proteins placed by automatic annotation (unreviewed entries).

Sub-pathway: xanthine from guanine
Step 1 of 1: guanine deaminase (EC 3.5.4.3). Genes: BMEI1571 (Q8YFF1)
  guanine + H2O + H(+) = xanthine + NH4(+) [RHEA:14665]
